Xylan Metabolism in Streptomyces albus subsp albus NRRL F 4971
Subsystem of EMBL GEMs Streptomyces albus subsp albus NRRL F 4971, a genome-scale metabolic model of Streptomyces albus subsp albus NRRL F 4971. It holds 6 reactions and 2 genes.
The model file names no subsystems; reactions are grouped by the subsystem or pathway that their identifiers have in BiGG, VMH, KEGG or MetaCyc, so a group may be only a fragment of its pathway.

1. Alpha-glucuronidase, de-branching xylan
   H2O + Xylan (4 backbone units, 1 glcur side chain) <=> D-Glucuronate + Xylotetraose  (cytosol)

2. Exo-xylosidase
   3 H2O + Xylotetraose <=> 4 D-Xylose  (cytosol)
   Genes: WP_078843263.1

3. Exo-xylosidase
   2 H2O + Xylotriose <=> 3 D-Xylose  (cytosol)
   Genes: WP_078843263.1

4. Exo-xylosidase
   H2O + Xylobiose <=> 2 D-Xylose  (cytosol)
   Genes: WP_078843263.1

5. Xylanase (endo-acting) (extracellular)
   H2O + Xylan (12 backbone units, 3 glcur side chain) => Xylan (4 backbone units, 1 glcur side chain) + Xylan (8 backbone units, 2 glcur side chain)  (extracellular space)
   Genes: WP_030543149.1

6. Xylanase (endo-acting) (extracellular)
   H2O + Xylan (8 backbone units, 2 glcur side chain) => 2 Xylan (4 backbone units, 1 glcur side chain)  (extracellular space)
   Genes: WP_030543149.1